A KEGG organism pathway
Organism: Thermus sp. CCB_US3_UF1 (Prokaryotes > Bacteria > Deinococcota > Thermus)
Genes are placed on KEGG's reference pathway by orthology. The organism may not use every step.

Reactions
  2-Oxo-2,3-dihydrofuran-5-acetate => 3-Oxoadipate. 2-Oxo-2,3-dihydrofuran-5-acetate + H2O <=> 3-Oxoadipate (R02991, EC 3.1.1.24). Catalysed by 3-oxoadipate enol-lactonase: TCCBUS3UF1_13620.
  Catechol => 2-Hydroxymuconate semialdehyde. Catechol + Oxygen <=> 2-Hydroxymuconate semialdehyde (R00816, EC 1.13.11.2). Catalysed by catechol 2,3-dioxygenase: TCCBUS3UF1_8170.
  2-Hydroxy-2,4-pentadienoate => 4-Hydroxy-2-oxopentanoate. 2-Hydroxy-2,4-pentadienoate + H2O <=> 4-Hydroxy-2-oxopentanoate (R02601, EC 4.2.1.80). Catalysed by 2-keto-4-pentenoate hydratase: TCCBUS3UF1_13020.
  4-Hydroxy-2-oxopentanoate => Acetaldehyde + Pyruvate. Acetaldehyde + Pyruvate <=> 4-Hydroxy-2-oxopentanoate (R00750, EC 4.1.3.39). Catalysed by 4-hydroxy 2-oxovalerate aldolase: TCCBUS3UF1_13060.
  Acetaldehyde <=> Acetyl-CoA. Acetaldehyde + CoA + NAD+ <=> Acetyl-CoA + NADH + H+ (R00228, EC 1.2.1.10). Catalysed by acetaldehyde dehydrogenase: TCCBUS3UF1_13070.
  2-Hydroxymuconate semialdehyde => 2-Hydroxymuconate. 2-Hydroxymuconate semialdehyde + NAD+ + H2O <=> 2-Hydroxymuconate + NADH + H+ (R02762, EC 1.2.1.85). Catalysed by aminomuconate-semialdehyde/2-hydroxymuconate-6-semialdehyde dehydrogenase: TCCBUS3UF1_13030.
  2-Hydroxymuconate <=> gamma-Oxalocrotonate (R03966, EC 5.3.2.6). Catalysed by 4-oxalocrotonate tautomerase: TCCBUS3UF1_13050.
  3-Oxoadipyl-CoA => Succinyl-CoA + Acetyl-CoA. Succinyl-CoA + Acetyl-CoA <=> CoA + 3-Oxoadipyl-CoA (R00829, EC 2.3.1.16). Catalysed by acetyl-CoA acyltransferase: TCCBUS3UF1_11720, TCCBUS3UF1_14650.
  2-Carboxy-2,5-dihydro-5-oxofuran-2-acetate <=> 2-Oxo-2,3-dihydrofuran-5-acetate. 2-Carboxy-2,5-dihydro-5-oxofuran-2-acetate <=> 2-Oxo-2,3-dihydrofuran-5-acetate + CO2 (R03470, EC 4.1.1.44). Catalysed by 4-carboxymuconolactone decarboxylase: TCCBUS3UF1_5330.
  Parapyruvate => Pyruvate. Parapyruvate <=> 2 Pyruvate (R00008, EC 4.1.3.17). Catalysed by 4-hydroxy-4-methyl-2-oxoglutarate aldolase: TCCBUS3UF1_12910.
  4-Hydroxybenzoate <=> 3,4-Dihydroxybenzoate. 4-Hydroxybenzoate + Oxygen + NADPH + H+ <=> 3,4-Dihydroxybenzoate + NADP+ + H2O (R01298, EC 1.14.13.2). Catalysed by p-hydroxybenzoate 3-monooxygenase: TCCBUS3UF1_13180.
  3-Hydroxypimeloyl-CoA => 3-Oxopimeloyl-CoA. 3-Hydroxypimeloyl-CoA + NAD+ <=> 3-Oxopimeloyl-CoA + NADH + H+ (R05305, EC 1.1.1.35). Catalysed by 3-hydroxyacyl-CoA dehydrogenase: TCCBUS3UF1_11710.
  3-Oxopimeloyl-CoA => Glutaryl-CoA. 3-Oxopimeloyl-CoA + CoA <=> Glutaryl-CoA + Acetyl-CoA (R05586, EC 2.3.1.16). Catalysed by acetyl-CoA acyltransferase: TCCBUS3UF1_11720, TCCBUS3UF1_14650.
  Glutaryl-CoA => Crotonoyl-CoA. Glutaryl-CoA + Electron-transferring flavoprotein <=> Crotonoyl-CoA + Reduced electron-transferring flavoprotein + CO2 (R02488, EC 1.3.8.6). Catalysed by glutaryl-CoA dehydrogenase: TCCBUS3UF1_16170.
  (S)-3-Hydroxybutanoyl-CoA => Acetoacetyl-CoA. (S)-3-Hydroxybutanoyl-CoA + NADP+ <=> Acetoacetyl-CoA + NADPH + H+ (R01976, EC 1.1.1.157). Catalysed by 3-hydroxybutyryl-CoA dehydrogenase: TCCBUS3UF1_9020.
  Acetoacetyl-CoA => Acetyl-CoA. 2 Acetyl-CoA <=> CoA + Acetoacetyl-CoA (R00238, EC 2.3.1.16, 2.3.1.9). Catalysed by acetyl-CoA C-acetyltransferase: TCCBUS3UF1_8750; acetyl-CoA acyltransferase: TCCBUS3UF1_11720, TCCBUS3UF1_14650.
  (1E)-4-Oxobut-1-ene-1,2,4-tricarboxylate => 4-Carboxy-4-hydroxy-2-oxoadipate. 4-Carboxy-4-hydroxy-2-oxoadipate <=> (1E)-4-Oxobut-1-ene-1,2,4-tricarboxylate + H2O (R04478, EC 4.2.1.83). Catalysed by 4-oxalomesaconate hydratase: TCCBUS3UF1_12920.
  4-Carboxy-4-hydroxy-2-oxoadipate <=> Oxaloacetate + Pyruvate (R00350, EC 4.1.3.17). Catalysed by 4-hydroxy-4-methyl-2-oxoglutarate aldolase: TCCBUS3UF1_12910.
  3-Sulfocatechol => 2-Hydroxymuconate. 3-Sulfocatechol + Oxygen + H2O <=> 2-Hydroxymuconate + Sulfite (R07795, EC 1.13.11.2). Catalysed by catechol 2,3-dioxygenase: TCCBUS3UF1_8170.

The pathway described above: Benzoate degradation - Thermus sp. CCB_US3_UF1
KEGG pathway thc00362
Class: Metabolism > Xenobiotics biodegradation and metabolism
